Sulfur metabolism in Curtobacterium ammoniigenes NBRC 101786
Subsystem of EMBL GEMs Curtobacterium ammoniigenes NBRC 101786, a genome-scale metabolic model of Curtobacterium ammoniigenes NBRC 101786. It holds 4 reactions and 3 genes.
The model file names no subsystems; reactions are grouped by the subsystem or pathway that their identifiers have in BiGG, VMH, KEGG or MetaCyc, so a group may be only a fragment of its pathway.

1. FMNH2 dependent monooxygenase
   Reduced FMN + O2 + Taurine → Aminoacetaldehyde + FMN + H+ + H2O + Sulfite  (cytosol)
   Genes: WP_066514513.1

2. Aminoacetaldehyde oxidation
   Aminoacetaldehyde + H2O + Nicotinamide adenine dinucleotide → Glycine + 2 H+ + Nicotinamide adenine dinucleotide - reduced  (cytosol)

3. MSHAMID
   H2O + Bimane conjugated mycothiol (mtb) → 1D-myo-inositol 2-deoxy-D-glucopyranoside + Acetyl-cystine-bimane  (cytosol)
   Genes: WP_066516633.1

4. Mycothiol synthase
   Acetyl-CoA + Cys-1D-myo-inositol 2-deoxy-D-glucopyranoside → Coenzyme A + Mycothiol (reduced)  (cytosol)
   Genes: WP_066518126.1

Genes: WP_066514513.1, WP_066516633.1, WP_066518126.1